NAD biosynthesis in Dehalobacterium formicoaceticum DMC

Genome GCF_002224645.1 (Clostridia); 4 of 9 orthologous groups present.

- PncB, Nicotinate phosphoribosyltransferase (COG1488; EC 6.3.4.21): CEQ75_RS06780 (WP_089609650.1, 493 aa)
  5-phospho-alpha-D-ribose 1-diphosphate + nicotinate + ATP + H2O = nicotinate beta-D-ribonucleotide + ADP + phosphate + diphosphate
- NadD, Nicotinate mononucleotide adenylyltransferase (COG1057; EC 2.7.7.18): CEQ75_RS00955 (WP_089608680.1, 207 aa)
  nicotinate beta-D-ribonucleotide + ATP + H(+) = deamido-NAD(+) + diphosphate
- NadE, NAD+ synthase (COG0171; EC 6.3.1.5): CEQ75_RS06085 (WP_089609535.1, 640 aa)
  deamido-NAD(+) + NH4(+) + ATP = AMP + diphosphate + NAD(+) + H(+)
- PncC, Nicotinamide mononucleotide deamidase (COG1546; EC 3.5.1.42): CEQ75_RS13015 (WP_089611281.1, 158 aa)
  beta-nicotinamide D-ribonucleotide + H2O = nicotinate beta-D-ribonucleotide + NH4(+)
Not found in this genome: NadB (COG0029), NadA (COG0379), NadC (COG0157), NadR (COG1056), NadR3 (COG3172)
